Organism: Miscanthus sinensis
Source: MapMan bin assignment (PLAZA 5.0)

Shared ATPase component (2):
Misin05G154100, MisinT498300

Complex (6):
Misin03G355900, Misin04G263500, Misin04G385700, Misin09G021500, Misin14G040200, Misin15G042200

Complex (17):
Misin03G178700, Misin17G240000, Misin10G166800, Misin06G219900, Misin09G117400, Misin16G227400, Misin05G220500, Misin04G070600, Misin07G259000, MisinT503400, Misin05G220600, Misin10G096500, Misin13G164300, Misin09G195200, Misin01G155500, Misin13G124600, Misin04G196900

Complex (13):
Misin02G027700 Misin04G064200 Misin06G031800 Misin08G126600 Misin08G165200 Misin03G056600 Misin01G044500 Misin12G087400 MisinT122400 Misin05G064100 Misin07G364500 Misin06G035700 Misin07G334200

MapMan bin: Chromatin organisation > nucleosome remodeling > ISWI chromatin remodeling complexes
Identifier: 12.4.2
Parent bin: Chromatin organisation > nucleosome remodeling
Child terms with annotated genes: Chromatin organisation > nucleosome remodeling > ISWI chromatin remodeling complexes > shared ATPase component (CHR11/CHR17) (2); Chromatin organisation > nucleosome remodeling > ISWI chromatin remodeling complexes > ISWI-CDM complex (6); Chromatin organisation > nucleosome remodeling > ISWI chromatin remodeling complexes > ISWI-CRA complex (17); Chromatin organisation > nucleosome remodeling > ISWI chromatin remodeling complexes > ISWI-CDD complex (13)
